Organism: Triticum aestivum
Source: PlantRegMap (part 3 of 4)

Genes with the motif in their promoter, continued:
TRAES3BF098800010CFD_g EPlTAEG00000006359 Traes_1AL_CC827E5C6 Traes_6BL_B6061C867 Traes_4AL_C28552D80 Traes_2AS_9BEAB8914 Traes_2AL_CFC315813 Traes_6DL_8A1342D56 Traes_2AL_0EA443ACF Traes_4AS_36CB7931F Traes_1AL_F45DFE925 EPlTAEG00000004731 EPlTAEG00000007792 Traes_4AL_2F0A77294 Traes_4BL_011308A76 Traes_5BL_292516643 Traes_1DS_C2EFEFBB9 Traes_5DL_44017C8CE TRAES3BF111600090CFD_g Traes_7DL_55047B91E Traes_2BS_B650F673B Traes_1AS_20FF2F4501 TRAES3BF039500160CFD_g Traes_1AS_6B49D5A701 Traes_6DL_7395B11E81
Traes_3DL_21D40DA5A Traes_7BS_22A2136D6 Traes_7BL_A357CF50E TRAES3BF056800040CFD_g Traes_4DS_9A9D9B5EC Traes_1DS_D03D0178D Traes_1DL_EB8509EBC Traes_4AL_45413B08D Traes_7DL_27AB5B703 Traes_3AS_4962951DA Traes_7AL_D30FC7DFF Traes_6BS_FF3A794F8 Traes_1BL_D6EE01772 EPlTAEG00000002063 Traes_5DS_6796D56D7 Traes_4DL_D975746EB EPlTAEG00000004029 Traes_5DL_7907FFE85 Traes_7AL_D7686F2CF Traes_2DL_DA735033B Traes_2BL_1D6AAB124 Traes_4BL_BD1E1BEFA Traes_5AS_B457907E9 Traes_4BL_02A0E48EF Traes_5AS_0B1FD1E0F
Traes_5BL_0421DC1F4 Traes_6AL_6C41FBE28 Traes_6AL_3E9022C53 Traes_5BS_8A07A2FC0 Traes_5BS_F3CAAB18F Traes_3AS_187E068C9 Traes_2BS_0DE7A8445 Traes_3AL_9005F85AF EPlTAEG00000007349 Traes_7AS_6FD40BD6F Traes_5BL_14A0EF2AA Traes_2DL_CEE2E684A Traes_2BL_94002F29C Traes_3AL_BEE5B84CE Traes_2DL_A829EFA3C Traes_1AS_98C93EBA5 Traes_6BS_4B40F6372 Traes_6DS_FA601B27D Traes_2BL_C32D30AF6 Traes_5BL_023F3390F Traes_4AL_CB8D23679 Traes_2DL_E2333492A Traes_2AL_8A7BAF255 Traes_4AL_46C6D02D6 Traes_4DL_5C635C96A
Traes_4BL_BCD585643 Traes_2AS_BF5FA8832 TRAES3BF098800120CFD_g Traes_5DL_BB02CB81C Traes_5BS_530BD50C3 Traes_1AS_89B870788 EPlTAEG00000001729 Traes_5DL_3CE28EBD4 Traes_4BS_8A04B545C EPlTAEG00000007232 Traes_1DL_927CB7773 Traes_7AL_284F107A0 TRAES3BF048200050CFD_g Traes_4DL_CB92B5ABB Traes_4AS_056FE69B7 Traes_2DL_63EFB2351 Traes_6AL_55DCB41C2 Traes_3AL_C63498973 Traes_6DL_5378E3D11 Traes_1DL_A232B706B Traes_3DL_1825C1F9E Traes_1DS_EF07A3CBD Traes_3B_24278CD93 Traes_3AL_84A266B0D Traes_4BS_F1FDDF337
EPlTAEG00000007918 EPlTAEG00000005279 EPlTAEG00000005826 Traes_7AL_01E840752 EPlTAEG00000001185 Traes_5BL_4A430D3E6 Traes_1AL_0007E2761 Traes_2AL_843B443D6 EPlTAEG00000006380 Traes_4AL_C428C4DF6 Traes_7DL_BAD896BB0 Traes_3B_A1EB9A90A Traes_3AL_A2ED9C321 Traes_6DL_17F260139 TRAES3BF265000020CFD_g Traes_1AL_3EDE368EB Traes_4BS_BCAB8BC16 Traes_7DL_2E2B0F661 TRAES3BF155700020CFD_g Traes_7DL_540E96109 Traes_7BS_F90672B74 Traes_2DL_4A6C99E78 TRAES3BF018900110CFD_g Traes_7AL_D7DF5B535 Traes_7DS_0F8FB5991
Traes_2BS_5A3F0F7D3 Traes_6AL_5DB26D9A4 TRAES3BF085800110CFD_g Traes_5BS_CCDBFFE79 TRAES3BF020500030CFD_g TRAES3BF038400020CFD_TG Traes_2AL_64782593B Traes_2DL_848E9CC75 Traes_1AL_00A8A2030 Traes_2BS_3425A3A75 TRAES3BF034200010CFD_g Traes_4AS_B0ACBA1F7 Traes_1DL_EED669F6A1 Traes_6AL_0D0674B4C EPlTAEG00000003686 Traes_5AL_9C03C779C Traes_7BS_27CE9FA2C Traes_4BL_664A41517 Traes_5DS_830043A80 Traes_7DS_C57700C97 Traes_3AL_380C1FDAD Traes_2AL_9C57AD1EC Traes_7DS_32EFB7CD0 TRAES3BF016200130CFD_g Traes_7DL_F43F7A9A3
Traes_5BL_6E095245A Traes_3AL_BF8266724 EPlTAEG00000003380 Traes_4DL_AC7C7ABF3 Traes_5BL_F3404AA56 Traes_1BS_9BBB9EE45 Traes_7DL_5F29AA8A8 Traes_7AL_5C0CDCF36 Traes_4AS_911CDA141 TRAES3BF041600050CFD_g Traes_5AL_AE2EF1F20 Traes_6DS_9A9B26465 EPlTAEG00000007970 TRAES3BF028100020CFD_g Traes_4AL_5EC1ABB77 Traes_6AL_199354A39 Traes_7BL_B20B3AD18 Traes_5BL_705500B45 TRAES3BF177100020CFD_g Traes_4BS_913A67B0E Traes_6DS_3BB60CF91 Traes_7DL_C9F7513F4 Traes_4DL_E0847FBC5 Traes_2AS_5907AC060 Traes_2AL_39432DCB1
EPlTAEG00000007763 Traes_4BL_C336491A71 EPlTAEG00000000954 Traes_7DS_97D5A2A53 Traes_6BL_798EC1015 EPlTAEG00000006711 EPlTAEG00000009412 Traes_3AL_3474B3C6D Traes_7AS_B2DC3787B Traes_1AL_41E0B05F0 Traes_4BL_FE7B7F557 Traes_3DL_28097CF84 Traes_5BL_8BBA80DA4 Traes_5DL_F0D3764AE Traes_1DS_02DAC400A Traes_2AS_F5CEFB130 Traes_2BS_03909B330 EPlTAEG00000007353 TRAES3BF024700240CFD_g Traes_3DL_91DE9F6A4 Traes_6AS_C603D6D89 Traes_5AL_B17E46F87 Traes_4DL_B39DDFB61 Traes_2BL_90036AF45 EPlTAEG00000005678
Traes_4AL_EF6EC3389 Traes_5BL_8255FA524 Traes_5DS_B654B6AC8 Traes_3AL_B363E684D1 Traes_5BS_64585BEB2 Traes_7DS_F39A5C793 Traes_4AL_A73AD2DAD Traes_3DL_AC83B52D8 TRAES3BF007800010CFD_g Traes_3AL_B60854C6F Traes_4BS_43A032806 EPlTAEG00000002502 Traes_4AL_1E9C37327 Traes_6BS_F18477577 Traes_5BS_547116152 Traes_6BL_260423FAA Traes_1AL_1D6546D1E EPlTAEG00000001040 Traes_2BS_6212C61DC Traes_4AL_DDA45F0401 Traes_1BS_DC3B517EE Traes_7BL_3858E1ED7 Traes_3DL_6321FBE85 TRAES3BF061800010CFD_g Traes_7DS_81478B5C3
Traes_4AL_DAC0EEF77 Traes_4AL_12A0DD222 Traes_6BS_BEF96C9B9 Traes_5BL_C41169E6A EPlTAEG00000000785 Traes_4AL_8F26C77CE EPlTAEG00000008812 Traes_7BL_DD489A918 Traes_7BL_6BDA2FFAF Traes_2AL_573B04FF0 Traes_4AS_068ACAA031 Traes_4AS_2CFCD8D62 Traes_6AS_FD65321D0 Traes_4AL_9746A6117 Traes_5BL_F258582BB Traes_7AL_129F641E3 Traes_6DL_6442754B1 Traes_2DL_3E4697A70 Traes_6BL_07ED8D5EC Traes_2BL_2AB55DA83 Traes_2AL_070E500D91 Traes_4AS_F0F7FAD24 Traes_1BL_28E8253D9 Traes_4DL_8ED725A6C Traes_2AS_8FCC59363
EPlTAEG00000005305 Traes_1BL_514DCE760 EPlTAEG00000002150 Traes_6DL_961B6AFC5 EPlTAEG00000007517 Traes_4DS_AFB45548E1 EPlTAEG00000003444 Traes_3DS_7F913AD2A Traes_2DL_7561A9648 EPlTAEG00000008494 TRAES3BF026600020CFD_g Traes_2AL_C32E14F72 Traes_5AL_9FEA7C044 Traes_6BL_10D4D2F55 EPlTAEG00000003580 TRAES3BF063600110CFD_g Traes_3AS_B8C00449D Traes_1AL_53EE5E7E2 TRAES3BF053500010CFD_NCG EPlTAEG00000001236 Traes_4BL_63BDFB322 Traes_7DL_CCE27DF79 Traes_1BL_EDC59514B TRAES3BF063000010CFD_RG EPlTAEG00000009066
Traes_2DL_21B26240D Traes_5AL_83B950FB7 EPlTAEG00000006827 Traes_7BS_5781FD481 Traes_5DL_F48A9EDD3 Traes_6BL_19B3D0895 Traes_6DS_CA4C01DEF Traes_3AL_9E3C7D24C Traes_5BL_E04569C7B Traes_3DS_767DC2DEB Traes_7DL_85E01EB46 Traes_6BL_A12FD8224 EPlTAEG00000001688 Traes_5DS_9031479C6 Traes_4BS_F4FF740B9 Traes_4BS_D33A94422 TRAES3BF025100040CFD_g Traes_6DL_6B9E973BD EPlTAEG00000005720 Traes_6DS_0F5803ABA Traes_1BL_9B33DAB0A Traes_4BS_0073C2163 Traes_5BL_79C61420F TRAES3BF067200020CFD_g Traes_5DL_D8CE6E24C
Traes_4AL_59C841D89 Traes_1BS_527ED00B9 Traes_6DS_F0FC6A475 Traes_2DS_FC7DF056B TRAES3BF036800110CFD_g TRAES3BF085400020CFD_g Traes_7AS_1909B0592 EPlTAEG00000005461 Traes_1DL_E61F08FB6 Traes_1AL_CE213159D TRAES3BF010400440CFD_g Traes_4AL_77FA77D61 Traes_1AL_D316AA00B Traes_2AL_E6C281385 TRAES3BF061600070CFD_g Traes_2DL_F600B5FDF Traes_3DL_441DA3508 Traes_1BL_49B98A4F3 TRAES3BF009500060CFD_g TRAES3BF028000060CFD_g Traes_6AS_C2EFD6D28 Traes_5BS_0864680B31 Traes_2DS_F9FDF987E Traes_5BL_7F231B432 TRAES3BF118700120CFD_g
Traes_1BS_F4C25CD19 Traes_6BS_D3AE2F996 TRAES3BF175400030CFD_g Traes_3B_1396EA938 Traes_2AL_3D7807781 Traes_5DS_5D3C44633 Traes_2AS_E18458857 TRAES3BF045500010CFD_g Traes_7AS_949015F98 TRAES3BF266400070CFD_TG Traes_3AL_BFBDB5789 Traes_4DL_1757AA108 Traes_5DL_4584CE385 Traes_5BL_393838394 Traes_3AL_30A9DFC2D Traes_2AS_62FFF598C Traes_6BL_79F146A90 Traes_4BS_49FA23513 TRAES3BF063600050CFD_g Traes_1AS_1651021E5 Traes_3DL_AE1EA68FB EPlTAEG00000006287 Traes_2BS_8A995743D Traes_5DL_AEF59DE90 Traes_4DL_1F9D2B0F2
EPlTAEG00000003013 Traes_5DL_7C5517ADE Traes_1DL_69A3337DA Traes_5BL_88B51484A Traes_2BL_35FA38482 Traes_6DL_30763DBDB Traes_2DL_2C401100E Traes_5BL_BDBA68122 EPlTAEG00000004459 EPlTAEG00000005061 Traes_7AS_B1A000538 Traes_1AL_748342A5A Traes_2DL_57283FFC8 Traes_4AS_3E357AD325 EPlTAEG00000000469 Traes_6DL_FFB7A30B0 Traes_6AS_A4F46DED6 Traes_7AS_D114D49AD Traes_1AS_5726A3A41 Traes_3AS_8C9A71217 Traes_3AS_58A99B5E7 Traes_5DS_5A80EF96E Traes_3DL_A752D3BF3 Traes_1BL_820605728 Traes_4BL_9575F0F19
EPlTAEG00000005003 Traes_3DS_80EDA79F5 Traes_6DS_752205EA5 Traes_5DL_5AA37C7BB Traes_5AL_557BCB47E Traes_5DL_8ED373628 Traes_7BL_2DFE47C29 Traes_5AL_80878209A Traes_5AL_1CD23CFCA TRAES3BF026400050CFD_g Traes_4BS_F2522401C Traes_2BL_4E751AE2D Traes_3AL_9A8C62E7A Traes_5BL_557E7700B Traes_5AL_F845558C3 EPlTAEG00000008821 Traes_3DL_2EC34A349 Traes_1BS_587F929ED Traes_7DS_8453B74CD Traes_1AL_A2CED32B7 TRAES3BF092200020CFD_g Traes_6AL_C1CD3EBCA Traes_7DS_B0EA87765 EPlTAEG00000005914 EPlTAEG00000003892
Traes_2DL_314EC9F9C Traes_6AS_B0A856AF6 Traes_7AL_8765F32C5 Traes_3B_01F0A66DF Traes_5BL_AF4BDE753 Traes_1AS_E8827D028 Traes_5DS_7EA171D66 Traes_6DS_6CD9BC8DF TRAES3BF035300060CFD_g Traes_7AS_F7242A790 Traes_1DL_BE3693D27 Traes_6DL_427E15814 Traes_4AL_8F226D89F Traes_6AL_8B4245B37 Traes_6DL_7395B11E8 Traes_7BS_2C389955C Traes_2DS_2B79D3EF3 Traes_2AL_27D811D421 TRAES3BF089500140CFD_g Traes_7DS_656597525 Traes_1AL_F18EC96DF TRAES3BF016900020CFD_g Traes_5AL_317F1D8A8 EPlTAEG00000005094 Traes_5BL_4303FC19A
Traes_2AS_707CCA800 EPlTAEG00000001988 Traes_4AL_0CF5CE911 Traes_2AL_1F0D54C41 Traes_4AL_6DEBEED0F Traes_4BS_EA96E2C65 Traes_3AS_258B720B2 Traes_5BS_CA6CC129E EPlTAEG00000008045 Traes_7BL_26B5F81E0 Traes_5BL_DD7987EDE Traes_7DL_CF910CFFD Traes_1BL_5A31CB72E Traes_3AL_95DBD0B62 Traes_2BS_24FAD31B8 Traes_2DS_EAD771DF4 Traes_2BL_06E94C52F Traes_2DL_94A4AB136 Traes_1DS_275C61002 Traes_5AL_7F7788FFD Traes_3AS_42421B9A3 Traes_3DS_ECB844CBC Traes_5AL_18EAB0038 Traes_5DL_003CAA089 Traes_6AL_59366331A
Traes_4AL_5AF830861 Traes_7AL_B1FF8B04A EPlTAEG00000001659 Traes_1DL_97426F3D9 Traes_4BS_B141A3E2E TRAES3BF092100090CFD_g Traes_7DS_83EE7DCE0 Traes_5BS_8845C568B Traes_3AS_9F36BF015 Traes_6BS_935865CEA Traes_5BL_B1F1A4CFF EPlTAEG00000008390 Traes_5BL_D71543428 Traes_6BL_C34F29436 Traes_1DS_82D0EC12B Traes_4BS_3A7700C4B EPlTAEG00000001034 Traes_5BL_F1DB0E751 EPlTAEG00000009747 Traes_1AL_2A3B9F67A Traes_6DS_0DE729568 TRAES3BF067800120CFD_g EPlTAEG00000007896 TRAES3BF257300010CFD_g Traes_6DL_F4B07D18B
Traes_6BL_4D3C061DC TRAES3BF058700010CFD_g Traes_1DL_6CB1D8409 Traes_2AS_DACE53B24 Traes_5BS_B3834F8C0 Traes_5DS_744DF4EE7 TRAES3BF076300040CFD_g Traes_6DS_60FD782AC Traes_5DL_B70062D0D Traes_1DL_CA92B3FAD Traes_1DL_979108604 Traes_7BL_68517E9411 Traes_7AS_5642C761D EPlTAEG00000000886 Traes_2BL_7E3CACCB6 Traes_7DL_AD6EAD1A61 Traes_2DL_636F4AAE7 Traes_5BS_71BCDDB09 Traes_2BL_DE41B8E14 Traes_5BL_4404AA78D Traes_2DL_20721188E Traes_6AS_6E5EF26F8 Traes_7DL_6D6E5988C Traes_2DS_C8302BE0B EPlTAEG00000005207
EPlTAEG00000007634 EPlTAEG00000003963 Traes_1AL_77BAF092B Traes_5DS_1C30ABCD3 EPlTAEG00000004255 EPlTAEG00000005438 Traes_4AL_DF2454E0F Traes_1BL_6A5E2D5D2 Traes_5DL_4FC15BDAB Traes_6AL_568AC5CAB Traes_5BS_983F8F88B EPlTAEG00000006177 Traes_1DS_006E697B7 TRAES3BF136000020CFD_g Traes_7DL_799944107 Traes_5AL_51BC20B3D Traes_7AL_EC80F728D EPlTAEG00000003696 Traes_7AS_357FE98BE Traes_6DS_63B599B15 TRAES3BF003000030CFD_g EPlTAEG00000004723 Traes_5DL_FDEC8A00B1 Traes_5AL_1B2F49BEB EPlTAEG00000006053
Traes_2DS_46D766017 EPlTAEG00000000230 Traes_7BS_01835AEAE Traes_5BL_68F7752D8 EPlTAEG00000000330 Traes_6DL_46F5DC267 Traes_5BL_5775485E4 Traes_2AL_0B700BD0B Traes_4DL_F6EE422FA EPlTAEG00000007600 Traes_3DL_DEFE2B70C Traes_4AL_64E8AC6A1 Traes_1DL_5CB0DA5DD EPlTAEG00000001424 EPlTAEG00000000927 Traes_1BL_5763093BF TRAES3BF089000090CFD_g Traes_7BS_B39B41A8E Traes_2DS_9C87F609A Traes_1AL_5F0F4FAFB Traes_7BS_51188D64E Traes_4AL_44C4C0B50 Traes_2BL_2FB2AD407 Traes_7AL_129F641E31 TRAES3BF135100070CFD_g
Traes_4DL_CFA0B146F EPlTAEG00000004801 Traes_6AL_90FA34A37 Traes_6AS_E80338A8E Traes_2DS_0123E3CD9 EPlTAEG00000008376 Traes_4AL_BDFA97C42 Traes_5BL_69A0036EA TRAES3BF070900010CFD_g Traes_4DS_FE97492F2 Traes_3AS_3951CB56D1 Traes_4BS_00EB2A5D0 Traes_6BL_0F2796077 Traes_1DS_CE96E8BF0 Traes_6BS_AF2D31043 EPlTAEG00000007244 Traes_4BS_6BF5E0155 Traes_6AS_AC24F31A6 TRAES3BF053100260CFD_g TRAES3BF099200040CFD_g Traes_6BS_F0D0B2F85 Traes_7AS_0027DB0D8 Traes_7DL_789B3E59C TRAES3BF040500090CFD_g Traes_2BS_78D07701C
Traes_2AS_4195EE5F5 TRAES3BF059400030CFD_g Traes_1AS_94B6230FB1 Traes_6AS_10B534858 TRAES3BF067500020CFD_g Traes_7BS_A6EF003A8 Traes_5AL_ECCE1CE3B Traes_2AL_09333829B Traes_2AS_C4D4763D6 Traes_5DL_B5B3C9976 Traes_2DL_2E80CEB2A Traes_6AL_C711B0791 Traes_5AL_E11102EB5 TRAES3BF072800010CFD_TG Traes_7BL_5EB114AB7 EPlTAEG00000000007 Traes_5BL_7F0FD1538 Traes_5DL_2FE2243C6 Traes_3DS_0AD625553 Traes_4BL_121EFC9C6 EPlTAEG00000003295 Traes_6AL_22F03E292 Traes_4BL_2C2CFAD311 EPlTAEG00000008945 Traes_6DL_FE43CA801
Traes_4AL_2AF93C16B Traes_5AL_BAB46D7A5 Traes_6AL_F08685AC5 EPlTAEG00000004451 Traes_7BS_96AC64708 Traes_4AL_F8F57B293 Traes_7BS_C5F56303F TRAES3BF063300030CFD_g Traes_2BL_C88DA4122 Traes_5BL_19692FE2F Traes_4BL_39AE2989D Traes_2DL_9F5F133AB Traes_2DS_892E16682 EPlTAEG00000003932 Traes_7DL_B9EF4FCAD Traes_7DL_0E95F6220 EPlTAEG00000005395 Traes_3AS_6D6ECD59F Traes_5AS_5FDB5DF71 Traes_7AS_AC15BD745 Traes_2DL_808260C3A Traes_1AS_48DC4CFEE Traes_5DL_9C4EA29FC Traes_6DL_B67D23D16 Traes_2AL_DEDAB0A34
Traes_2AL_CC87A36B9 Traes_2DL_CF73BB43D TRAES3BF048400010CFD_g Traes_4BS_E2D98F71C TRAES3BF072300210CFD_g Traes_2DS_8EF644D00 Traes_1AS_697359620 Traes_5BL_39C32E6B5 Traes_3DL_85AC242CB EPlTAEG00000005588 Traes_2AL_FAA384931 Traes_5DL_CED73A333 Traes_5AS_95CE89C4D Traes_4BL_2909317CC Traes_1BL_5004990B9 TRAES3BF094100050CFD_g Traes_1DS_75AF80583 Traes_1BL_830BE4A71 Traes_4BS_EE048CC01 Traes_4BL_5EDB3D613 Traes_6AS_4F739DE3F Traes_3DS_7C185F7ED Traes_1AL_416A31633 EPlTAEG00000001953 TRAES3BF029300030CFD_g
TRAES3BF111600150CFD_g Traes_4DS_BCEF8A384 Traes_5BS_D868C7CAC Traes_2BL_7E47601DE Traes_7DS_08C5BD141 Traes_2BL_C1FB5D4D7 Traes_7DL_310E46F15 Traes_4AL_1D4A5919A1 Traes_2BL_9EA1D4DEE TRAES3BF201400040CFD_g Traes_5DL_AEFCD7037 TRAES3BF080100020CFD_g Traes_4DS_0315A5A6E EPlTAEG00000008859 Traes_1AS_820E7A548 Traes_6DL_31426544C Traes_5DL_CF14C84B5 Traes_7DS_63DE5DB23 Traes_4BS_E26A3A00F TRAES3BF026400090CFD_g Traes_5BS_72BC6F7D4 Traes_4AL_447AF4001 TRAES3BF091300090CFD_g Traes_7DS_C8A445B39 Traes_2AS_4CB8AF22D
Traes_1DL_A28B48707 Traes_6AS_DC51140F6 Traes_1AS_20FF2F450 Traes_7BL_825BFF77C Traes_1DL_C8548FFF6 Traes_2BS_E67494A11 Traes_1BL_1CC58A144 Traes_2DS_75924C42A Traes_5BL_F957BCE35 Traes_1DL_ED13E4244 Traes_7DS_9073D0928 Traes_6BS_4FCE41661 Traes_2AL_A598DE96B Traes_2DS_522AEFAC9 TRAES3BF153400080CFD_g TRAES3BF270500060CFD_g TRAES3BF059200030CFD_g Traes_3AL_CAE680EBE Traes_6BL_53FFBE9C5 Traes_4AL_3F6750B4B EPlTAEG00000004014 EPlTAEG00000004911 TRAES3BF048200040CFD_TG Traes_5BL_F790EA5C3 Traes_3AL_1C4CDD25C
Traes_1BS_16B335F1C Traes_6DS_5403983CC Traes_6BS_4D943954D Traes_1DL_4A9307E37 Traes_5BL_9E98BCB91 Traes_5BS_5A27D3130 Traes_5DL_B4FD479FB Traes_6AS_2BE75B8ED Traes_2AS_25C93FD291 Traes_7AL_7D5C9C8851 Traes_4AL_91D0D50DD Traes_6BS_0121C6094 Traes_1DS_0A0F901A0 Traes_2AL_F215A8C60 Traes_5BL_C3B619039 Traes_3AS_0213AD592 Traes_4AS_3C40F1AA1 Traes_7BL_826DBC3FA Traes_7AL_29D547ED5 Traes_7DS_833BCFCAF EPlTAEG00000001984 Traes_5BL_3212A5875 Traes_1AL_11FF51731 Traes_6BL_077C91EAE Traes_5AL_C0FF60C55
Traes_2DL_7AC031AD8 Traes_2BL_748690D73 TRAES3BF032500100CFD_g Traes_1AS_747330964 Traes_4BL_8D44C3C97 Traes_5BL_F3C1977D5 Traes_7AS_36AA002AF Traes_2AS_447395A66 Traes_4AL_AAB4A4DDB Traes_6BS_65484B795 Traes_6AL_ACAF63E5F Traes_4BL_9E42DB1051 Traes_5BL_1A52F4391 Traes_1DS_8C0C4C146 TRAES3BF091600010CFD_g Traes_4AS_853581071 Traes_4AS_49B7C03AA Traes_4AL_DF50540B4 Traes_5AL_98439244C Traes_1DS_94E98D797 Traes_2AL_6061FA883 Traes_1AL_3CAAE417A Traes_5DS_3C8141FE3 Traes_3AS_0EEF29559 Traes_5BL_E207434E3
Traes_7DS_8B51CFB84 Traes_6BL_5E0B3BBED Traes_4BL_F53C6338E Traes_1AS_54C4E52F5 Traes_7BL_D0C698467 EPlTAEG00000005578 Traes_2AS_DFDA79E58 EPlTAEG00000001109 Traes_2DL_0CF7DF1F2 TRAES3BF094400050CFD_g Traes_6DL_C733B2EEA Traes_5BS_6680C15ED TRAES3BF019300150CFD_g Traes_2BL_64884BE951 Traes_3DS_C459F4B3B Traes_1DL_EED669F6A EPlTAEG00000008942 TRAES3BF090700020CFD_g TRAES3BF099600080CFD_g Traes_2DS_724FFE15E Traes_2DS_D6AD8E3ED Traes_4AL_00409348C EPlTAEG00000002081 Traes_5AL_3C12CE2B7 Traes_4BS_AF7A18C90
Traes_1AL_33AFC1102 Traes_4BS_920D08B4D Traes_2DS_DC26EB88F Traes_4AS_B1C46AD98 Traes_7BL_AF3A8F717 Traes_3DS_41BFC7115 Traes_2DL_B381A5370 Traes_6BS_4E783101C Traes_5BL_B4B0A0A16 Traes_3AS_D964EB9651 Traes_6DL_ADEC25E85 Traes_2AL_A7EA252CA Traes_5AL_6FF5E7E6F Traes_5DS_663FC5702 TRAES3BF086700020CFD_g Traes_2BS_7018B3113 Traes_4DS_B9C8FA99D Traes_6DL_036293C55 Traes_3DL_5809F1CF5 Traes_7AL_C7B648974 Traes_1BL_5777D2F35 Traes_1BL_5F980803B Traes_7DL_679906951 Traes_7AL_FBCAE4CF4 Traes_7AS_A10772390
Traes_7AS_2BB950094 Traes_4BS_317F1D8A8 Traes_7AL_129F641E32 Traes_7AS_9DFFAAFAF Traes_2BL_21923AE11 Traes_3DL_9DFCC5F37 Traes_5AL_4524A5101 Traes_7BS_7FA361616 Traes_7DS_A65C98366 Traes_5DS_2E5166271 TRAES3BF268900060CFD_g Traes_4BS_875AC09D2 Traes_4BS_F33D018DA Traes_6DL_CFF0B5DE6 EPlTAEG00000007548 Traes_5AL_E45D2E4AB Traes_1AL_68BD4719C Traes_7AS_21CAC0548 Traes_2AS_E27D25DA3 Traes_5BL_58B7799DF TRAES3BF035200240CFD_g EPlTAEG00000001701 Traes_7BS_C2D1B9700 Traes_6DS_691A715BD Traes_7AL_597A08292
Traes_5DL_9612880E0 Traes_3AL_01A38F2DA Traes_2AL_2E2DFB904 Traes_1AL_F2AE9C4C8 Traes_2BL_8528DAC4D TRAES3BF064900010CFD_g Traes_1AL_5E3ADCCB9 Traes_2DL_68508A71C Traes_1DS_36D3EE932 EPlTAEG00000005509 Traes_5BL_5312508C9 TRAES3BF110300160CFD_g Traes_3AS_C9C77A5BE Traes_5BS_DFC509D13 Traes_7AS_59A2103D7 Traes_2DS_BC3B35639 Traes_6AL_49FE605D8 Traes_1DS_AFF6A312D Traes_7DL_11F155621 Traes_5BL_4B68B4F48 Traes_6AS_BB47E0741 Traes_3DS_0199678F2 Traes_4BS_3ADAEFD0D TRAES3BF080100070CFD_g TRAES3BF010800020CFD_g
Traes_2BL_26EEE5400 TRAES3BF014300010CFD_g Traes_4BS_6859C6ECE Traes_5BL_29C66862B EPlTAEG00000006093 Traes_5BL_3B5A841AD Traes_4AL_72BC55E91 Traes_1BL_68561A32A EPlTAEG00000006393 Traes_4DS_4A9D58159 Traes_3DL_CA8A0548F Traes_7DL_1FA87027B Traes_4DS_237273AFB Traes_2BL_FB766A312 Traes_1DL_70A58347A Traes_6DS_E745E946C Traes_1DS_4D0B749D1 Traes_2DS_4D186BBBF Traes_5DL_E032CD9A2 Traes_3DL_69D6914C4 Traes_4BL_A4D0F4AD6 Traes_4DS_561918E1F1 Traes_2AS_21B6C1806 Traes_7AL_1C3690D5C Traes_5AL_91B7023C7
Traes_6AS_B72BC8FD1 Traes_1BL_09FA2A119 Traes_1AS_EA14D73CC Traes_5BL_A025CFE94 Traes_6DL_55B96A9DC Traes_7DS_359D0C1FB Traes_4BL_2D34597CF Traes_6DS_808AF25A3 Traes_4AL_11BB67057 Traes_4DS_87B650F29 Traes_5BL_2C42581BA Traes_2AS_B902C8D8B Traes_2BL_2EEE6AEC4 Traes_5BL_7FAA89DF3 Traes_4BL_5D7C93FF8 Traes_2DL_5D6EACD13 Traes_2AL_070E500D9 Traes_6BL_7040A3E0C TRAES3BF111600020CFD_g Traes_7DS_EC143196D Traes_5BL_FC17DA5AF Traes_5DL_61C51DE07 Traes_4BS_67A99EB9A EPlTAEG00000008554 Traes_2DL_E5E28F2C1
Traes_3AL_FD03F6724 Traes_6BL_9595149EA Traes_5BL_5CC06A447 Traes_5AL_61291E60B Traes_3DL_3CBA19DD2 TRAES3BF052700110CFD_g Traes_2DL_F437A6376 Traes_7DL_24694C1AC Traes_7BS_A1D8020B1 Traes_5BL_0B6F4D56C Traes_5DL_4B897F1D4 Traes_4DS_D196094A6 Traes_6DS_642B215C8 Traes_1BL_233A2D537 Traes_6BL_4F5673AD8 Traes_5BS_E0345D5DF Traes_3B_C58B828901 Traes_4AS_6DB995F92 Traes_2BL_C5A3BDDAF Traes_7AS_503B57D77 EPlTAEG00000002340 Traes_1AS_4792696C5 Traes_6AS_547E4724D Traes_3DL_8D350C11F Traes_6AS_D7528CBFE
Traes_6DS_2279F5FDA Traes_7AL_05778CC85 Traes_5BL_09BEC72B6 Traes_4DS_80C6168FE Traes_4DL_C237DAA02 Traes_7BL_25AC7420A Traes_7DL_CA3975AFD Traes_5AL_40BC421D5 Traes_4DL_C7CC2BB09 EPlTAEG00000008000 Traes_7BL_A5B126F6A Traes_1AL_8C0773C5E EPlTAEG00000004125 EPlTAEG00000005971 Traes_2DL_5651378A8 Traes_6BL_090822FBB Traes_3DL_116F5A1FE EPlTAEG00000007278 EPlTAEG00000003088 Traes_1DL_64C602F89 Traes_7BL_A201C1A09 Traes_5AL_40DB10ED5 EPlTAEG00000004457 Traes_1DS_614749D68 EPlTAEG00000007737
TRAES3BF113700030CFD_g Traes_3DL_3EF10D41F Traes_6DS_F85055326 Traes_4DL_522CB8FE2 Traes_6AL_97FD8CDCC Traes_5DL_DDC5BE2EA1 Traes_1BL_FB1915F4C Traes_1BL_27CE533B7 Traes_4DS_8ED58C477 Traes_6BS_5EFD2BB72 Traes_6DS_AA14DE460 Traes_5DL_428364FFE EPlTAEG00000008052 Traes_3AL_3B13012AD Traes_6AL_8DA9E7306 EPlTAEG00000000358 Traes_1AL_9D3A2CA99 Traes_1BL_41DE875DC EPlTAEG00000004088 EPlTAEG00000003844 Traes_5AL_1311205EE TRAES3BF091300070CFD_g Traes_5DS_5B8958B75 Traes_4AL_AF3BE0639 Traes_7BS_E4E1FAA96
Traes_6AL_381984A34 TRAES3BF077900050CFD_g TRAES3BF041000040CFD_g Traes_5DL_328DD03E0 Traes_7BS_6FF6EB66F EPlTAEG00000001991 Traes_2BL_F5D3753E4 Traes_2BL_416111F9B Traes_7DL_25BFFB161 Traes_5DL_920D8D8F1 TRAES3BF064900020CFD_g Traes_1DL_797D879AB TRAES3BF098800010CFD_RG Traes_7BS_C309110C0 Traes_3DL_C3C92DF10 Traes_5BL_B4C99C2DD Traes_5BL_3F78FBC9D Traes_3AL_7391E6FD4 Traes_1BL_877026EB5 Traes_5AL_675D0818E Traes_1BS_D27F3336C Traes_6AS_C487AFCE8 Traes_2AS_F5D9E6F7B Traes_6DS_2F7EF47FD Traes_7DL_653B0917D
Traes_7AL_0245C6B4E Traes_4DL_5A9B01657 Traes_5DL_DF61ED9DA TRAES3BF088400030CFD_RG Traes_7BL_E9E354F9B Traes_4BS_EE7B661C1 Traes_6BS_158AAAEF7 Traes_4DS_10FA20473 TRAES3BF015800030CFD_g Traes_5AL_3EA8F4363 Traes_2BS_71A601005 Traes_7AS_D098C85C8 Traes_6AL_F46F74A23 Traes_7AS_B77C9DE4D Traes_5DL_E65A9FF9B TRAES3BF049800060CFD_g Traes_1AL_28AB59A4C Traes_7AS_16B0954661 EPlTAEG00000000261 Traes_3AL_C0541028E Traes_5DL_935157A12 Traes_3DS_04559BAAD TRAES3BF090100100CFD_g Traes_5DL_ACAAADA59 Traes_1AL_F39892401
Traes_2DS_A7B538273 EPlTAEG00000005924 Traes_5BL_7A5C5CCCB1 Traes_7BS_0BDF5CD39 Traes_7AS_376CD50EA Traes_2AL_8D13C7AC5 Traes_3AS_77794D3E0 Traes_7DS_6DCCD45B2 Traes_5DL_22001731A Traes_5DL_B9B118287 Traes_7AS_442779CF1 Traes_5DL_920042F5F Traes_2BL_5E8988E69 Traes_2DS_E108953FD Traes_3B_96F7540DD EPlTAEG00000008238 Traes_3AL_C4BB3FDD2 Traes_5BL_0E1F6113D Traes_2AL_8EB9C1313 Traes_7DS_8C637FF32 Traes_5BL_B28DD0205 Traes_5DL_3675AE907 Traes_2DL_774C48080 EPlTAEG00000000527 Traes_4BS_C65A1237F
Traes_7AS_DED92623F Traes_2BL_55A449035 Traes_5AS_2D540AC85 Traes_4AL_AECA32B9B Traes_6AL_4956852E0 EPlTAEG00000009576 Traes_5DL_7FFD428CB Traes_3B_D94A71C85 Traes_4BS_4829B3B4A Traes_7BS_AE6547AC9 Traes_2DS_127E25063 Traes_7AS_9EA45F185 Traes_7AL_E23AB4A0E Traes_7AS_46FE8D63E Traes_6BL_3F25C5D41 EPlTAEG00000001927 Traes_6DL_513D2129F Traes_4AS_4348EDC8F Traes_6AL_87D18044A Traes_7DL_7B14EECCB Traes_2DS_B03B29709 Traes_7BL_E5CC8C8E7 Traes_7DL_6D84217D0 Traes_3AL_D002DACEE Traes_2BL_8A0359515
Traes_5DL_3BFBC7706 Traes_5BS_8D0EB1F46 Traes_5BL_90F9AED7A EPlTAEG00000002641 Traes_3DL_C8068FC83 Traes_3AL_97F6DE04F Traes_3DL_277FBB400 Traes_6DS_EB9F7BB23 Traes_2BL_465878523 Traes_3B_0A0C82DA7 TRAES3BF060200010CFD_g Traes_4DL_36A298CF9 EPlTAEG00000000152 Traes_3AL_297F6EDCE Traes_4AL_B71EDEEF5 Traes_1DL_526DD4414 TRAES3BF153400010CFD_TG Traes_1BS_7DA4A5A45 Traes_7AS_33B69C96D Traes_4BL_DA589CFD7 Traes_7DL_E98317691 TRAES3BF117700040CFD_g TRAES3BF012400050CFD_g TRAES3BF074400020CFD_g Traes_5AL_864AF537B
Traes_1BS_CB3076CB7 Traes_1AL_39F1A7755 Traes_2AS_F6DA17895 Traes_1BL_660FB499C TRAES3BF024300030CFD_g Traes_5AS_33A86266A TRAES3BF044100020CFD_g Traes_5AL_5D958B4C1 Traes_2BS_8CFEE207F1 Traes_5BL_5D50DECE4 Traes_1DL_2FFAC24CE Traes_5DS_3186C8F7D Traes_2DL_D13018A01 EPlTAEG00000009004 EPlTAEG00000008782 TRAES3BF276100070CFD_g Traes_1DS_DEA870752 TRAES3BF265200030CFD_g TRAES3BF061100030CFD_g TRAES3BF271800040CFD_g Traes_1DL_BF9577AE1 Traes_2BL_25A916388 Traes_7DL_09DD066B5 Traes_3B_0A6ED48BE Traes_7DL_FFC448E15
Traes_2DL_9CF61DF21 Traes_5DL_373235F5A Traes_5AL_368C2C13A Traes_7BS_7849253B3 Traes_6BS_A6B78A507 Traes_2BL_CBF2A8930 Traes_3DS_7AA61B232 Traes_2BS_DAF63D40E Traes_7DS_026F13B7C EPlTAEG00000001878 Traes_5BS_83CDABBCF Traes_7BL_314FA64E2 EPlTAEG00000003315 Traes_1BL_91AE5E638 Traes_1AS_E9AF9E63A Traes_4AL_4CD59E678 Traes_2AL_C3B599665 Traes_3AL_3D5C860FD Traes_7AL_9ED6357DA Traes_5BL_8D95292F9 Traes_2AS_F89245F63 Traes_2AL_D79C9535C Traes_6AS_E535B21AB Traes_4DL_C13B405CE Traes_5BL_393E0428D
Traes_1BS_99A775A5E TRAES3BF171700040CFD_g Traes_5DL_E0852E7B5 Traes_6DL_A5FDD2415 TRAES3BF078500280CFD_g Traes_5BS_0696B0238 Traes_6BS_BBD5CBCE8 EPlTAEG00000005506 Traes_7AS_DE77943CF Traes_1DL_C66FA913A EPlTAEG00000007938 Traes_1BL_B60A108BD Traes_2DL_D3D9D6D06 Traes_2BL_6A38C0C23 Traes_5AL_9073B43DD Traes_4DS_F2C36025E EPlTAEG00000008190 Traes_4AL_BFD24A892 Traes_2DL_CA59383D7 Traes_5AL_F5F98A354 EPlTAEG00000005228 Traes_2DL_A336122501 Traes_7DL_9D207AC31 Traes_5BL_545CD9F8B1 Traes_3AS_1D8C700AE
Traes_7DS_9E687F5E3 Traes_2BL_C792722741 Traes_5BL_A6C9022BD EPlTAEG00000008307 Traes_4DL_3CE3E57C7 Traes_1DS_4CD3B8153 Traes_6AS_9AC3A8369 Traes_3AS_FC23F0238 Traes_5DL_B97559817 TRAES3BF112300010CFD_g TRAES3BF034300010CFD_g Traes_6AL_362F82EAD Traes_6DL_3D278E90B Traes_1AS_DD0497955 Traes_7DS_94AE4DAE8 Traes_6AL_B272C86BE Traes_3DL_BA3BF5F13 Traes_6DL_2A8CA941A TRAES3BF179600020CFD_g EPlTAEG00000002256 Traes_7BL_521AFBB2D Traes_7DL_FF731FD07 Traes_5AL_19122A6AC Traes_5BS_7730B2AEA Traes_3DL_7EC68A472
Traes_2BL_96956B81E Traes_5DL_5121A93BF Traes_1BS_1AFB02122 TRAES3BF042100170CFD_g EPlTAEG00000008516 Traes_1BL_91B1BCB59 Traes_4BS_1801EEDFC Traes_3DS_CB1CE6E5C Traes_1BL_9BFD3E47A Traes_7AS_090A5DE65 Traes_3AL_ED221E42D Traes_2AL_77E573369 Traes_2BS_664D1B3CC Traes_5DS_3D0E0BC00 Traes_2AL_F39CAB37B Traes_4AS_39E74A03A Traes_2BL_1E267BCEF Traes_5DL_AC94F31AB EPlTAEG00000000032 EPlTAEG00000002881 Traes_4AS_539CE8F90 Traes_6AL_C0CC8DFEE1 Traes_7BL_E06D2A606 EPlTAEG00000005187 Traes_6AL_E67C19D05
Traes_7BS_DE3B9C449 TRAES3BF023000030CFD_TG Traes_4AL_8AE3A0021 Traes_7BL_AB11F2963 TRAES3BF116200360CFD_g Traes_2AL_9B8C2A84D Traes_2BS_7A134BBD0 TRAES3BF061100020CFD_g Traes_5BL_0D0ED345E TRAES3BF040600010CFD_g Traes_6BS_23CB7AC30 Traes_4DS_90B3A8BF0 Traes_2DL_9925FC341 Traes_4AL_145D49478 Traes_7AS_0093C6F86 Traes_5DS_2CB2935F3 Traes_2DS_EB0408EB0 Traes_5DL_584F7A16B Traes_4DL_7CB8EC5A8 TRAES3BF114300020CFD_g Traes_6DL_48BE5BFB6 Traes_3DL_4F7C54E52 Traes_5DL_A8BEFB5BB EPlTAEG00000005356 Traes_5BL_39FF03C5D
Traes_6DS_DEB6089AF Traes_4DS_676CACEAC Traes_2DL_D3FE1F9BC Traes_2AL_163D42961 Traes_5BL_C1EF87955 Traes_6DL_8AA03BE4F Traes_4BL_8BE3C5B6A Traes_7DL_95B12DA9A Traes_2BL_CCF5C2712 Traes_7BL_88BAA38C6 Traes_1DL_65E1F2414 Traes_4BL_4442166E1 Traes_7AS_1BEE672BB Traes_7DS_ABBDA3DBB Traes_1DL_C26D9AF4F Traes_2DL_4C09EC734 EPlTAEG00000005522 EPlTAEG00000006762 Traes_2BS_26D91D42D EPlTAEG00000004425 Traes_1AS_573A6B657 TRAES3BF060200080CFD_g Traes_6BS_9880F4344 Traes_5BS_F149EFDDB EPlTAEG00000005958
Traes_2AL_756078246 EPlTAEG00000008381 Traes_7BL_404F97A08 Traes_4AL_1D16F2AC3 Traes_2AS_7BC3646B1 TRAES3BF089500100CFD_g TRAES3BF044000090CFD_g Traes_4AL_7D1F02B2F Traes_2BS_B6D5D78A5 Traes_7BL_44EEFD70D Traes_7DL_CF5138414 Traes_7AS_1D73606C3 Traes_2AS_94B4AEA5F Traes_5AL_07EC7A789 Traes_4BL_FD0C84AA5 Traes_4AS_5E781B12B TRAES3BF060200180CFD_g Traes_7BL_8A421AAB2 Traes_7AL_979B94E75 Traes_7AL_F21FC7421 Traes_1DS_35427E6A9 Traes_5DS_95E437E9D Traes_5DL_68847A847 Traes_6BS_4B4E9338A Traes_3DS_8876C7C0D
Traes_7DS_BA2B07F73 Traes_4DL_E6D85B973 Traes_6AS_6FA5B0DA3 Traes_6AS_9B0ECAFB4 Traes_7AL_FD03D8A1D Traes_2AL_CE06F37FB Traes_7DS_76733376B Traes_7AS_9EA45F1851 Traes_7BS_07E6AD064 Traes_2BS_D8674BBA9 Traes_4AL_D787CF1CC Traes_2AL_ABDE968A8 Traes_6DS_31EB1D256 Traes_5AL_7901B6844 Traes_1DL_F651DD820 Traes_1AS_8C62DF06E Traes_2BS_3DB1096E3 Traes_2AS_FAED2A83B Traes_2AS_2836AF501 Traes_2BL_F9C2B26ED Traes_4BL_8AA9181A0 Traes_4DL_850BFE360 Traes_5BL_223CEEDBA Traes_4AL_9D79BE8FB Traes_5BL_040592D59

Regulon: Traes_7AL_EA6F4FFDE targets
